One subsystem of EMBL GEMs Streptomyces guanduensis CGMCC 4 2022, a genome-scale metabolic model of Streptomyces guanduensis CGMCC 4 2022: 4 reactions and 4 genes.
The model file names no subsystems; reactions are grouped by the subsystem or pathway that their identifiers have in BiGG, VMH, KEGG or MetaCyc, so a group may be only a fragment of its pathway.

- 3 H+ [cytosol] + NADH [cytosol] + Ubiquinone [cytosol] => NAD+ [cytosol] + 2 H+ [extracellular space] + Ubiquinol [cytosol]. NADH dehydrogenase, encoded by WP_093788825.1.
- FADH2 + Ubiquinone => FAD + Ubiquinol in the cytosol. Succinate dehydrogenase cytochrome b, encoded by WP_093787736.1.
- NADH + 2 Rubredoxin oxidized => H+ + NAD+ + 2 Rubredoxin reduced in the cytosol. Rubredoxin oxidoreductase, encoded by WP_093782141.1 and WP_093785762.1.
- 4 H+ + O2 + 4 Rubredoxin reduced => 2 H2O + 4 Rubredoxin oxidized in the cytosol. Rubredoxin oxygen reductase, no gene assigned.

Subsystem: Energy Metabolism